Myo-inositol degradation into D-glucuronate in Aspergillus carbonarius ITEM 5010

Class: Polyol metabolism. Proteins placed by automatic annotation (unreviewed entries).

Sub-pathway: D-glucuronate from myo-inositol
Step 1 of 1: inositol oxygenase (EC 1.13.99.1). Genes: ASPCADRAFT_206710 (A0A1R3RPW7)
  myo-inositol + O2 = D-glucuronate + H2O + H(+) [RHEA:23696]
